Phytohormone action > cytokinin > biosynthesis
Chenopodium quinoa, MapMan bin assignment (PLAZA 5.0)

Identifier: 11.4.1
Parent bin: Phytohormone action > cytokinin
Child terms with annotated genes: Phytohormone action > cytokinin > biosynthesis > adenylate isopentenyltransferase (6); Phytohormone action > cytokinin > biosynthesis > cytokinin phosphoribohydrolase (12)

Phytohormone action > cytokinin > biosynthesis > adenylate isopentenyltransferase (6):
AUR62036807, AUR62041244, AUR62030078, LOC110691194, LOC110721064, AUR62038224

Phytohormone action > cytokinin > biosynthesis > cytokinin phosphoribohydrolase (12):
AUR62006271, AUR62023072, LOC110686376, LOC110688720, LOC110697702, LOC110705415, LOC110705684, LOC110724954, LOC110728388, LOC110731023, LOC110738584, LOC110740114
